One subsystem of phaeogem Chordaria linearis, a genome-scale metabolic model of Chordaria linearis: 5 reactions and 17 genes.

- (S)-malate + NADP+ <=> H+ + NADPH + oxaloacetate in the cytosol. malate dehydrogenase (NADP+), encoded by C_linearis_contig24_6061_1.
- (S)-malate + NADP+ => pyruvate + CO2 + NADPH in the cytosol. (S)-Malate:NADP+ oxidoreductase(oxaloacetate-decarboxylating), encoded by (C_linearis_contig1_16_1) or (C_linearis_contig13_2552_1) or (C_linearis_contig52_12142_1) or (C_linearis_contig38_9452_1) or (C_linearis_contig12_1844_1) or (C_linearis_contig40_10235_1).
- pyruvate + phosphate + ATP <=> H+ + phosphoenolpyruvate + AMP + diphosphate in the cytosol. ATP:pyruvate,orthophosphate phosphotransferase, encoded by C_linearis_contig165_3821_1.
- phosphoenolpyruvate + hydrogencarbonate => phosphate + oxaloacetate in the cytosol. phosphoenolpyruvate carboxylase, encoded by (C_linearis_contig23_5968_1) or (C_linearis_contig14_2941_1).
- hydrogencarbonate + H+ <=> CO2 + H2O in the cytosol. Carbonic acid hydro-lyase, encoded by (C_linearis_contig3_7878_1) or (C_linearis_contig37_9236_1) or (C_linearis_contig86_16191_1) or (C_linearis_contig16_3641_1) or (C_linearis_contig3_7871_1 and C_linearis_contig3_7878_1) or (C_linearis_contig86_16191_1 and C_linearis_contig37_9236_1) or (C_linearis_contig3_7871_1) or (C_linearis_contig23_5795_1) or (C_linearis_contig1_82_1).

Subsystem: C4 photosynthetic carbon assimilation cycle, NADP-ME type